RNA polymerase in Candidate division WOR-3 bacterium

Genome GCA_020341755.1 (Other_Bacteria); 6 of 16 orthologous groups present.

- RpoA, DNA-directed RNA polymerase, alpha subunit/40 kD subunit (COG0202): JSW02_01455 (UCC12230.1, 327 aa)
- RpoB, DNA-directed RNA polymerase, beta subunit/140 kD subunit (COG0085): JSW02_03350 (UCC12579.1, 844 aa), JSW02_03775 (UCC12658.1, 368 aa)
- RpoC, DNA-directed RNA polymerase, beta' subunit/160 kD subunit (COG0086): JSW02_03345 (UCC12578.1, 1342 aa)
- RpoD, DNA-directed RNA polymerase, sigma subunit (sigma70/sigma32) (COG0568): JSW02_00420 (UCC12032.1, 279 aa), JSW02_03725 (UCC12650.1, 519 aa)
- RpoE, DNA-directed RNA polymerase specialized sigma subunit, sigma24 family (COG1595): JSW02_00965 (UCC12135.1, 199 aa), JSW02_01405 (UCC12220.1, 190 aa), JSW02_01410 (UCC12221.1, 186 aa), JSW02_05885 (UCC13054.1, 211 aa), JSW02_06145 (UCC10947.1, 157 aa), JSW02_07285 (UCC11156.1, 187 aa), JSW02_09050 (UCC11486.1, 188 aa)
- RpoN, DNA-directed RNA polymerase specialized sigma subunit, sigma54 homolog (COG1508): JSW02_10425 (UCC11747.1, 457 aa)
Not found in this genome: RpoE (COG3343), RpoEps (COG5503), RpoF (COG1460), RpoZ (COG1758), FliA (COG1191), RPB5 (COG2012), RPB7 (COG1095), RPB9 (COG1594), RPB11 (COG1761), RPC10 (COG1996)
